Inorganic Ion Transport and Metabolism in Aquimarina latercula DSM 2041
Subsystem of EMBL GEMs Aquimarina latercula DSM 2041, a genome-scale metabolic model of Aquimarina latercula DSM 2041. It holds 29 reactions and 17 genes.
The model file names no subsystems; reactions are grouped by the subsystem or pathway that their identifiers have in BiGG, VMH, KEGG or MetaCyc, so a group may be only a fragment of its pathway.

reaction | equation | compartment | EC | gene rule | PMID
Calcium / sodium antiporter (1:1) | Calcium [cytosol] + Sodium [periplasm] <-> Sodium [cytosol] + Calcium [periplasm] | several | - | WP_027392432.1 | -
Chloride transport out via proton antiport (2:1) (periplasm) | H+ [cytosol] + 2 Chloride [periplasm] -> 2 Chloride [cytosol] + H+ [periplasm] | several | - | WP_027393934.1 | -
Cobalt (Co+2) ABC transporter (periplasm) | ATP [cytosol] + Co2+ [cytosol] + H2O [cytosol] -> ADP [cytosol] + H+ [cytosol] + Phosphate [cytosol] + Co2+ [periplasm] | several | - | WP_027392787.1 | -
Cuprous Oxidase (Cu+1) | 4 Cu+ + 4 H+ + O2 -> 4 Cu2+ + 2 H2O | periplasm | 1.16.3 | WP_025740717.1 or WP_027392770.1 | -
Copper transport in via permease (no H+) | Cu2+ [periplasm] -> Cu2+ [cytosol] | several | - | - | -
Copper (Cu+2) ABC transporter (periplasm) | ATP [cytosol] + Cu2+ [cytosol] + H2O [cytosol] -> ADP [cytosol] + H+ [cytosol] + Phosphate [cytosol] + Cu2+ [periplasm] | several | 3.6.3.4 | WP_027392787.1 | -
FMNH2-dependent monooxygenase (methanesulfonate) | Reduced FMN + Methanesulfonate + O2 -> Formaldehyde + FMN + H+ + H2O + Sulfite | cytosol | 1.14.14.5 | - | -
Iron (II) transport via ABC system (periplasm) | ATP [cytosol] + H2O [cytosol] + Fe2+ [periplasm] -> ADP [cytosol] + Fe2+ [cytosol] + H+ [cytosol] + Phosphate [cytosol] | several | - | WP_027392603.1 or WP_027395252.1 | -
Fe-enterobactin transport via ABC system (periplasm) | ATP [cytosol] + H2O [cytosol] + Fe-enterobactin [periplasm] -> ADP [cytosol] + Fe-enterobactin [cytosol] + H+ [cytosol] + Phosphate [cytosol] | several | 3.6.3.34 | - | -
Fe-enterobactin reduction (Fe(III)-unloading) | 2 Fe-enterobactin + Reduced riboflavin -> 2 Enterochelin + 2 Fe2+ + 2 H+ + Riboflavin | cytosol | - | - | -
Enterochelin Esterase | Enterochelin + 3 H2O -> 3 2,3-dihydroxybenzoylserine + 3 H+ | cytosol | 3.1.1 | - | -
Enterochelin transport (secretion periplasm) | Enterochelin [periplasm] + H+ [periplasm] -> H+ [cytosol] + Enterochelin [extracellular space] | several | - | WP_027391503.1 | -
Ferroxidase | 4 Fe2+ + 4 H+ + O2 -> 4 Fe3+ + 2 H2O | periplasm | 1.16.3.1 | WP_025740717.1 or WP_027392770.1 | -
Mercury (Hg+2) ABC transporter (periplasm) | ATP [cytosol] + H2O [cytosol] + Hg2+ [cytosol] -> ADP [cytosol] + H+ [cytosol] + Phosphate [cytosol] + Hg2+ [periplasm] | several | - | WP_027392787.1 | -
Magnesium (Mg+2) ABC transporter (ubtake, periplasm) | ATP [cytosol] + H2O [cytosol] + Magnesium [periplasm] -> ADP [cytosol] + H+ [cytosol] + Magnesium [cytosol] + Phosphate [cytosol] | several | 3.6.3.2 | WP_027392785.1 | -
Sodium proton antiporter (H:NA is 1.5) (periplasm) | 2 Sodium [cytosol] + 3 H+ [periplasm] -> 3 H+ [cytosol] + 2 Sodium [periplasm] | several | - | WP_027392693.1 | -
Sodium transport out via proton antiport (cytoplasm to periplasm) | Sodium [cytosol] + H+ [periplasm] -> H+ [cytosol] + Sodium [periplasm] | several | - | WP_027394523.1 or WP_027395331.1 or WP_035084096.1 | -
Ammonia reversible transport (periplasm) | Ammonium [periplasm] <-> Ammonium [cytosol] | several | - | none (spontaneous) | -
Nickle (Ni+2) ABC transporter (periplasm) | ATP [cytosol] + H2O [cytosol] + Nickel [cytosol] -> ADP [cytosol] + H+ [cytosol] + Phosphate [cytosol] + Nickel [periplasm] | several | 3.6.3.24 | WP_027392787.1 | -
O2 transport via diffusion (periplasm) | O2 [periplasm] <-> O2 [cytosol] | several | - | none (spontaneous) | -
Salmochelin S4 Fe III transport via ABC system periplasm | ATP [cytosol] + H2O [cytosol] + Salmochelin-S4-Fe-III [periplasm] -> ADP [cytosol] + H+ [cytosol] + Phosphate [cytosol] + Salmochelin-S4-Fe-III [cytosol] | several | - | - | -
Salmochelin S4 Fe III reduction Fe III unloading | Reduced riboflavin + 2 Salmochelin-S4-Fe-III -> 2 Fe2+ + 2 H+ + Riboflavin + 2 Salmochelin-S4 | cytosol | - | - | -
Salmochelin S4 transport secretion periplasm | H+ [periplasm] + Salmochelin-S4 [periplasm] -> H+ [cytosol] + Salmochelin-S4 [extracellular space] | several | - | - | -
Sulfate transport via ABC system (periplasm) | ATP [cytosol] + H2O [cytosol] + Sulfate [periplasm] -> ADP [cytosol] + H+ [cytosol] + Phosphate [cytosol] + Sulfate [cytosol] | several | 3.6.3.25 | - | -
Zinc (Zn+2) ABC transporter, efflux (periplasm) | ATP [cytosol] + H2O [cytosol] + Zinc [cytosol] -> ADP [cytosol] + H+ [cytosol] + Phosphate [cytosol] + Zinc [periplasm] | several | 3.6.3.5 | WP_027392787.1 or WP_027392791.1 | -
Cadmium (Cd+2) ABC transporter (periplasm) | ATP [cytosol] + Cadmium [cytosol] + H2O [cytosol] -> ADP [cytosol] + H+ [cytosol] + Phosphate [cytosol] + Cadmium [periplasm] | several | 3.6.3.46 | WP_027392787.1 | -
Cadmium (+2) transport in via permease (no H+) | Cadmium [periplasm] -> Cadmium [cytosol] | several | - | - | -
Potassium transport in via proton symport (periplasm) | H+ [periplasm] + Potassium [periplasm] -> H+ [cytosol] + Potassium [cytosol] | several | - | WP_027393786.1 or WP_027395728.1 | -
Potassium transport out via proton antiport (periplasm) | Potassium [cytosol] + H+ [periplasm] -> H+ [cytosol] + Potassium [periplasm] | several | - | WP_027395097.1 or WP_035084096.1 | -

Genes: WP_027392432.1, WP_027392787.1, WP_027393934.1, WP_025740717.1, WP_027392770.1, WP_027392603.1, WP_027395252.1, WP_027391503.1, WP_027393786.1, WP_027395728.1, WP_027395097.1, WP_035084096.1, WP_027392785.1, WP_027392693.1, WP_027394523.1, WP_027395331.1, WP_027392791.1